Pathway: Tryptophan metabolism - Dolichospermum sp. UHCC 0315A
KEGG pathway dou00380
Organism: Dolichospermum sp. UHCC 0315A (Prokaryotes > Bacteria > Cyanobacteriota > Dolichospermum)
Projected from a reference pathway through KEGG orthologs, so not all of it need apply to this organism.
Class: Metabolism > Amino acid metabolism

Reactions:
Indole-3-acetaldehyde => Indole-3-acetate. Indole-3-acetaldehyde + NAD+ + H2O <=> Indole-3-acetate + NADH + H+ (R02678, EC 1.2.1.3). Catalysed by aldehyde dehydrogenase (NAD+): alkH (BMF77_02772).
(Indol-3-yl)acetamide => Indole-3-acetate. (Indol-3-yl)acetamide + H2O <=> Indole-3-acetate + Ammonia (R03096, EC 3.5.1.4). Catalysed by amidase: amiB2 (BMF77_00675).
2-Oxoadipate => Glutaryl-CoA. 2-Oxoadipate + CoA + NAD+ <=> Glutaryl-CoA + CO2 + NADH + H+ (R01933, EC 1.2.1.-). Catalysed by dihydrolipoyl dehydrogenase: lpdA (BMF77_03180).
5-Hydroxyindoleacetaldehyde => 5-Hydroxyindoleacetate. 5-Hydroxyindoleacetaldehyde + NAD+ + H2O <=> 5-Hydroxyindoleacetate + H+ + NADH (R04903, EC 1.2.1.3). Catalysed by aldehyde dehydrogenase (NAD+): alkH.
